Phenazine biosynthesis - Streptomyces finlayi
KEGG pathway sfiy00405
Organism: Streptomyces finlayi (Prokaryotes > Bacteria > Actinomycetota > Streptomyces)
Derived from the reference map by orthology, which does not show that the pathway is active here.
Class: Metabolism > Biosynthesis of other secondary metabolites

Reactions:
- Chorismate => 2-Amino-2-deoxyisochorismate. 2-Amino-2-deoxyisochorismate + L-Glutamate <=> Chorismate + L-Glutamine (R08956, EC 2.6.1.86). Catalysed by 2-amino-4-deoxychorismate synthase: F0344_27775.
- Chorismate => Anthranilate. Chorismate + L-Glutamine <=> Anthranilate + Pyruvate + L-Glutamate (R00986, EC 4.1.3.27). Catalysed by anthranilate synthase component I: F0344_28180.

Compounds on the reference map, across all species:
Anthranilate; Chorismate; Pyocyanine; Octanoyl-CoA; Anthraniloyl-CoA; 2-Heptyl-3-hydroxy-quinolone; Phenazine-1,6-dicarboxylic acid; 2-Amino-2-deoxyisochorismate; (5S,6S)-6-Amino-5-hydroxycyclohexa-1,3-diene-1-carboxylate; (1R,6S)-6-Amino-5-oxocyclohex-2-ene-1-carboxylate; 2-Heptyl-4(1H)-quinolone; 5,10-Dihydrophenazine-1-carboxylate; 9-(Dimethylallyl)-5,10-dihydrophenazine-1-carboxylate; 5-Methylphenazine-1-carboxylate; (1R,6R)-1,4,5,5a,6,9-Hexahydrophenazine-1,6-dicarboxylate; (1R,10aS)-1,4,10,10a-Tetrahydrophenazine-1,6-dicarboxylate; (5aS)-5,5a-Dihydrophenazine-1,6-dicarboxylate; (1R,10aS)-1,4,10,10a-Tetrahydrophenazine-1-carboxylate; (10aS)-10,10a-Dihydrophenazine-1-carboxylate; (1R)-1,4,5,10-Tetrahydrophenazine-1-carboxylate; Phenazine-1-carboxylate; (2-Aminobenzoyl)acetyl-CoA; (2-Aminobenzoyl)acetate; (1R,5aS,6R)-4a-Hydroxy-1,4,4a,5,5a,6,9,10a-octahydrophenazine-1,6-dicarboxylate; 5,10-Dihydrophenazine-1,6-dicarboxylate; 5,10-Dihydrophenazine; Phenazine; 1-Hydroxyphenazine; S-Anthraniloyl-L-cysteinyl-protein; S-Octanoyl-L-cysteinyl-protein; 1-(2-Aminophenyl)decane-1,3-dione

Related pathways:
- Phenylalanine, tyrosine and tryptophan biosynthesis
